Organism: Humulus lupulus
Source: PlantRegMap (part 1 of 2)
Method: promoter scan with the factor's binding motif, no further support

Genes with the motif in their promoter (2231):
HL.SW.v1.0.G022378, HL.SW.v1.0.G038029, HL.SW.v1.0.G005694, HL.SW.v1.0.G012281, HL.SW.v1.0.G020918, HL.SW.v1.0.G002339, HL.SW.v1.0.G040186, HL.SW.v1.0.G033036, HL.SW.v1.0.G041453, HL.SW.v1.0.G013404, HL.SW.v1.0.G025984, HL.SW.v1.0.G031342, HL.SW.v1.0.G028635, HL.SW.v1.0.G043383, HL.SW.v1.0.G013893, HL.SW.v1.0.G023159, HL.SW.v1.0.G038683, HL.SW.v1.0.G013263, HL.SW.v1.0.G037242, HL.SW.v1.0.G044775, HL.SW.v1.0.G040792, HL.SW.v1.0.G021327, HL.SW.v1.0.G015106, HL.SW.v1.0.G042190, HL.SW.v1.0.G033858,
HL.SW.v1.0.G024027, HL.SW.v1.0.G008288, HL.SW.v1.0.G019025, HL.SW.v1.0.G011538, HL.SW.v1.0.G018087, HL.SW.v1.0.G013381, HL.SW.v1.0.G022891, HL.SW.v1.0.G004364, HL.SW.v1.0.G018712, HL.SW.v1.0.G024525, HL.SW.v1.0.G032852, HL.SW.v1.0.G036974, HL.SW.v1.0.G040340, HL.SW.v1.0.G021411, HL.SW.v1.0.G040648, HL.SW.v1.0.G044196, HL.SW.v1.0.G024355, HL.SW.v1.0.G044100, HL.SW.v1.0.G016080, HL.SW.v1.0.G005455, HL.SW.v1.0.G035204, HL.SW.v1.0.G023172, HL.SW.v1.0.G017372, HL.SW.v1.0.G045079, HL.SW.v1.0.G010562,
HL.SW.v1.0.G011419, HL.SW.v1.0.G013408, HL.SW.v1.0.G035782, HL.SW.v1.0.G020721, HL.SW.v1.0.G039129, HL.SW.v1.0.G012084, HL.SW.v1.0.G037515, HL.SW.v1.0.G004576, HL.SW.v1.0.G017018, HL.SW.v1.0.G012363, HL.SW.v1.0.G036541, HL.SW.v1.0.G006355, HL.SW.v1.0.G038395, HL.SW.v1.0.G017122, HL.SW.v1.0.G015147, HL.SW.v1.0.G009266, HL.SW.v1.0.G012087, HL.SW.v1.0.G044608, HL.SW.v1.0.G017776, HL.SW.v1.0.G027329, HL.SW.v1.0.G040573, HL.SW.v1.0.G019186, HL.SW.v1.0.G000351, HL.SW.v1.0.G009362, HL.SW.v1.0.G034681,
HL.SW.v1.0.G036446, HL.SW.v1.0.G008667, HL.SW.v1.0.G033579, HL.SW.v1.0.G018275, HL.SW.v1.0.G033527, HL.SW.v1.0.G000587, HL.SW.v1.0.G011192, HL.SW.v1.0.G003524, HL.SW.v1.0.G014375, HL.SW.v1.0.G042860, HL.SW.v1.0.G021571, HL.SW.v1.0.G045830, HL.SW.v1.0.G004740, HL.SW.v1.0.G007408, HL.SW.v1.0.G016677, HL.SW.v1.0.G026952, HL.SW.v1.0.G038208, HL.SW.v1.0.G006789, HL.SW.v1.0.G032645, HL.SW.v1.0.G027841, HL.SW.v1.0.G023347, HL.SW.v1.0.G045217, HL.SW.v1.0.G029895, HL.SW.v1.0.G043799, HL.SW.v1.0.G015004,
HL.SW.v1.0.G040378, HL.SW.v1.0.G011428, HL.SW.v1.0.G023909, HL.SW.v1.0.G041692, HL.SW.v1.0.G009501, HL.SW.v1.0.G002794, HL.SW.v1.0.G006996, HL.SW.v1.0.G003765, HL.SW.v1.0.G008754, HL.SW.v1.0.G000088, HL.SW.v1.0.G033373, HL.SW.v1.0.G015598, HL.SW.v1.0.G038882, HL.SW.v1.0.G040647, HL.SW.v1.0.G043543, HL.SW.v1.0.G019261, HL.SW.v1.0.G002571, HL.SW.v1.0.G030838, HL.SW.v1.0.G045709, HL.SW.v1.0.G020790, HL.SW.v1.0.G020215, HL.SW.v1.0.G033177, HL.SW.v1.0.G036341, HL.SW.v1.0.G019622, HL.SW.v1.0.G003156,
HL.SW.v1.0.G004775, HL.SW.v1.0.G008400, HL.SW.v1.0.G013486, HL.SW.v1.0.G007607, HL.SW.v1.0.G028598, HL.SW.v1.0.G024333, HL.SW.v1.0.G006070, HL.SW.v1.0.G039803, HL.SW.v1.0.G022523, HL.SW.v1.0.G002609, HL.SW.v1.0.G013941, HL.SW.v1.0.G013945, HL.SW.v1.0.G020139, HL.SW.v1.0.G016449, HL.SW.v1.0.G043273, HL.SW.v1.0.G041480, HL.SW.v1.0.G044071, HL.SW.v1.0.G013126, HL.SW.v1.0.G016407, HL.SW.v1.0.G006938, HL.SW.v1.0.G026877, HL.SW.v1.0.G031645, HL.SW.v1.0.G029358, HL.SW.v1.0.G027413, HL.SW.v1.0.G040562,
HL.SW.v1.0.G024952, HL.SW.v1.0.G034985, HL.SW.v1.0.G006156, HL.SW.v1.0.G023332, HL.SW.v1.0.G032302, HL.SW.v1.0.G009250, HL.SW.v1.0.G005058, HL.SW.v1.0.G024426, HL.SW.v1.0.G016639, HL.SW.v1.0.G008785, HL.SW.v1.0.G014377, HL.SW.v1.0.G021212, HL.SW.v1.0.G002388, HL.SW.v1.0.G003430, HL.SW.v1.0.G021575, HL.SW.v1.0.G000995, HL.SW.v1.0.G017505, HL.SW.v1.0.G017226, HL.SW.v1.0.G018525, HL.SW.v1.0.G002988, HL.SW.v1.0.G040352, HL.SW.v1.0.G007476, HL.SW.v1.0.G034960, HL.SW.v1.0.G018286, HL.SW.v1.0.G016361,
HL.SW.v1.0.G019012, HL.SW.v1.0.G017420, HL.SW.v1.0.G041703, HL.SW.v1.0.G015043, HL.SW.v1.0.G011174, HL.SW.v1.0.G031716, HL.SW.v1.0.G017988, HL.SW.v1.0.G042216, HL.SW.v1.0.G030992, HL.SW.v1.0.G029980, HL.SW.v1.0.G028241, HL.SW.v1.0.G031549, HL.SW.v1.0.G028733, HL.SW.v1.0.G040315, HL.SW.v1.0.G012965, HL.SW.v1.0.G009816, HL.SW.v1.0.G029671, HL.SW.v1.0.G013476, HL.SW.v1.0.G026790, HL.SW.v1.0.G010653, HL.SW.v1.0.G015870, HL.SW.v1.0.G005465, HL.SW.v1.0.G034231, HL.SW.v1.0.G008445, HL.SW.v1.0.G036466,
HL.SW.v1.0.G043552, HL.SW.v1.0.G026006, HL.SW.v1.0.G044878, HL.SW.v1.0.G023625, HL.SW.v1.0.G027268, HL.SW.v1.0.G015464, HL.SW.v1.0.G038933, HL.SW.v1.0.G023469, HL.SW.v1.0.G003073, HL.SW.v1.0.G011838, HL.SW.v1.0.G003885, HL.SW.v1.0.G013546, HL.SW.v1.0.G040713, HL.SW.v1.0.G041181, HL.SW.v1.0.G034995, HL.SW.v1.0.G024484, HL.SW.v1.0.G042171, HL.SW.v1.0.G019984, HL.SW.v1.0.G031203, HL.SW.v1.0.G015270, HL.SW.v1.0.G010391, HL.SW.v1.0.G008221, HL.SW.v1.0.G029754, HL.SW.v1.0.G026956, HL.SW.v1.0.G022201,
HL.SW.v1.0.G034120, HL.SW.v1.0.G023744, HL.SW.v1.0.G013464, HL.SW.v1.0.G006467, HL.SW.v1.0.G043106, HL.SW.v1.0.G026097, HL.SW.v1.0.G037304, HL.SW.v1.0.G004185, HL.SW.v1.0.G030061, HL.SW.v1.0.G040592, HL.SW.v1.0.G037336, HL.SW.v1.0.G043023, HL.SW.v1.0.G035433, HL.SW.v1.0.G010152, HL.SW.v1.0.G045036, HL.SW.v1.0.G044117, HL.SW.v1.0.G020035, HL.SW.v1.0.G019221, HL.SW.v1.0.G021752, HL.SW.v1.0.G041045, HL.SW.v1.0.G035626, HL.SW.v1.0.G044498, HL.SW.v1.0.G030268, HL.SW.v1.0.G037425, HL.SW.v1.0.G014517,
HL.SW.v1.0.G014505, HL.SW.v1.0.G024086, HL.SW.v1.0.G015984, HL.SW.v1.0.G034732, HL.SW.v1.0.G018624, HL.SW.v1.0.G006917, HL.SW.v1.0.G020301, HL.SW.v1.0.G039450, HL.SW.v1.0.G008237, HL.SW.v1.0.G044912, HL.SW.v1.0.G037400, HL.SW.v1.0.G038845, HL.SW.v1.0.G016337, HL.SW.v1.0.G024946, HL.SW.v1.0.G009979, HL.SW.v1.0.G042644, HL.SW.v1.0.G045892, HL.SW.v1.0.G041351, HL.SW.v1.0.G036316, HL.SW.v1.0.G028275, HL.SW.v1.0.G019522, HL.SW.v1.0.G015734, HL.SW.v1.0.G013998, HL.SW.v1.0.G036111, HL.SW.v1.0.G015985,
HL.SW.v1.0.G022783, HL.SW.v1.0.G008128, HL.SW.v1.0.G035223, HL.SW.v1.0.G036013, HL.SW.v1.0.G044426, HL.SW.v1.0.G008414, HL.SW.v1.0.G021104, HL.SW.v1.0.G037295, HL.SW.v1.0.G020789, HL.SW.v1.0.G039645, HL.SW.v1.0.G022294, HL.SW.v1.0.G044382, HL.SW.v1.0.G027627, HL.SW.v1.0.G037488, HL.SW.v1.0.G007571, HL.SW.v1.0.G034178, HL.SW.v1.0.G016678, HL.SW.v1.0.G000827, HL.SW.v1.0.G010595, HL.SW.v1.0.G010023, HL.SW.v1.0.G015996, HL.SW.v1.0.G005599, HL.SW.v1.0.G007006, HL.SW.v1.0.G045615, HL.SW.v1.0.G013677,
HL.SW.v1.0.G010009, HL.SW.v1.0.G036610, HL.SW.v1.0.G035420, HL.SW.v1.0.G020237, HL.SW.v1.0.G033683, HL.SW.v1.0.G025708, HL.SW.v1.0.G001444, HL.SW.v1.0.G039289, HL.SW.v1.0.G037907, HL.SW.v1.0.G023674, HL.SW.v1.0.G040568, HL.SW.v1.0.G008072, HL.SW.v1.0.G006375, HL.SW.v1.0.G004833, HL.SW.v1.0.G046083, HL.SW.v1.0.G021323, HL.SW.v1.0.G033301, HL.SW.v1.0.G025144, HL.SW.v1.0.G031145, HL.SW.v1.0.G004909, HL.SW.v1.0.G022268, HL.SW.v1.0.G030612, HL.SW.v1.0.G008023, HL.SW.v1.0.G003254, HL.SW.v1.0.G024634,
HL.SW.v1.0.G020950, HL.SW.v1.0.G016454, HL.SW.v1.0.G019610, HL.SW.v1.0.G043931, HL.SW.v1.0.G024523, HL.SW.v1.0.G046498, HL.SW.v1.0.G006086, HL.SW.v1.0.G008816, HL.SW.v1.0.G009165, HL.SW.v1.0.G045724, HL.SW.v1.0.G004230, HL.SW.v1.0.G019271, HL.SW.v1.0.G042304, HL.SW.v1.0.G034795, HL.SW.v1.0.G029127, HL.SW.v1.0.G029624, HL.SW.v1.0.G016079, HL.SW.v1.0.G002897, HL.SW.v1.0.G002611, HL.SW.v1.0.G011634, HL.SW.v1.0.G005395, HL.SW.v1.0.G010322, HL.SW.v1.0.G046014, HL.SW.v1.0.G002647, HL.SW.v1.0.G000987,
HL.SW.v1.0.G045098, HL.SW.v1.0.G018273, HL.SW.v1.0.G019119, HL.SW.v1.0.G040529, HL.SW.v1.0.G025735, HL.SW.v1.0.G010125, HL.SW.v1.0.G040247, HL.SW.v1.0.G026368, HL.SW.v1.0.G012639, HL.SW.v1.0.G029296, HL.SW.v1.0.G020095, HL.SW.v1.0.G012244, HL.SW.v1.0.G031228, HL.SW.v1.0.G022739, HL.SW.v1.0.G030810, HL.SW.v1.0.G019624, HL.SW.v1.0.G043588, HL.SW.v1.0.G022726, HL.SW.v1.0.G033215, HL.SW.v1.0.G011220, HL.SW.v1.0.G026880, HL.SW.v1.0.G009723, HL.SW.v1.0.G016299, HL.SW.v1.0.G028096, HL.SW.v1.0.G027242,
HL.SW.v1.0.G005593, HL.SW.v1.0.G018670, HL.SW.v1.0.G028685, HL.SW.v1.0.G042581, HL.SW.v1.0.G029492, HL.SW.v1.0.G028263, HL.SW.v1.0.G040661, HL.SW.v1.0.G035559, HL.SW.v1.0.G019639, HL.SW.v1.0.G044713, HL.SW.v1.0.G042990, HL.SW.v1.0.G007261, HL.SW.v1.0.G023439, HL.SW.v1.0.G008839, HL.SW.v1.0.G025655, HL.SW.v1.0.G042083, HL.SW.v1.0.G008579, HL.SW.v1.0.G001598, HL.SW.v1.0.G033804, HL.SW.v1.0.G039210, HL.SW.v1.0.G012318, HL.SW.v1.0.G010362, HL.SW.v1.0.G018053, HL.SW.v1.0.G012518, HL.SW.v1.0.G041990,
HL.SW.v1.0.G011278, HL.SW.v1.0.G016132, HL.SW.v1.0.G043103, HL.SW.v1.0.G031276, HL.SW.v1.0.G018094, HL.SW.v1.0.G025247, HL.SW.v1.0.G009717, HL.SW.v1.0.G025166, HL.SW.v1.0.G009011, HL.SW.v1.0.G042097, HL.SW.v1.0.G000253, HL.SW.v1.0.G014217, HL.SW.v1.0.G032932, HL.SW.v1.0.G031854, HL.SW.v1.0.G016843, HL.SW.v1.0.G041866, HL.SW.v1.0.G013648, HL.SW.v1.0.G005278, HL.SW.v1.0.G007562, HL.SW.v1.0.G025985, HL.SW.v1.0.G009596, HL.SW.v1.0.G025979, HL.SW.v1.0.G016823, HL.SW.v1.0.G032832, HL.SW.v1.0.G041050,
HL.SW.v1.0.G018073, HL.SW.v1.0.G003198, HL.SW.v1.0.G033856, HL.SW.v1.0.G038196, HL.SW.v1.0.G000730, HL.SW.v1.0.G037241, HL.SW.v1.0.G011693, HL.SW.v1.0.G038230, HL.SW.v1.0.G016631, HL.SW.v1.0.G025215, HL.SW.v1.0.G009887, HL.SW.v1.0.G008133, HL.SW.v1.0.G026520, HL.SW.v1.0.G007534, HL.SW.v1.0.G009538, HL.SW.v1.0.G026161, HL.SW.v1.0.G043198, HL.SW.v1.0.G015806, HL.SW.v1.0.G028224, HL.SW.v1.0.G014677, HL.SW.v1.0.G030653, HL.SW.v1.0.G023938, HL.SW.v1.0.G014457, HL.SW.v1.0.G046464, HL.SW.v1.0.G014588,
HL.SW.v1.0.G023624, HL.SW.v1.0.G000143, HL.SW.v1.0.G038792, HL.SW.v1.0.G020888, HL.SW.v1.0.G006631, HL.SW.v1.0.G007314, HL.SW.v1.0.G045449, HL.SW.v1.0.G022761, HL.SW.v1.0.G013755, HL.SW.v1.0.G004359, HL.SW.v1.0.G028989, HL.SW.v1.0.G003636, HL.SW.v1.0.G006687, HL.SW.v1.0.G033546, HL.SW.v1.0.G042979, HL.SW.v1.0.G044430, HL.SW.v1.0.G046375, HL.SW.v1.0.G004548, HL.SW.v1.0.G030071, HL.SW.v1.0.G017035, HL.SW.v1.0.G004391, HL.SW.v1.0.G015768, HL.SW.v1.0.G012357, HL.SW.v1.0.G013095, HL.SW.v1.0.G037275,
HL.SW.v1.0.G033162, HL.SW.v1.0.G045974, HL.SW.v1.0.G024963, HL.SW.v1.0.G042019, HL.SW.v1.0.G036328, HL.SW.v1.0.G009890, HL.SW.v1.0.G037859, HL.SW.v1.0.G026984, HL.SW.v1.0.G043092, HL.SW.v1.0.G011888, HL.SW.v1.0.G043882, HL.SW.v1.0.G029095, HL.SW.v1.0.G037961, HL.SW.v1.0.G028389, HL.SW.v1.0.G043353, HL.SW.v1.0.G008321, HL.SW.v1.0.G024329, HL.SW.v1.0.G015066, HL.SW.v1.0.G013876, HL.SW.v1.0.G012747, HL.SW.v1.0.G021816, HL.SW.v1.0.G004860, HL.SW.v1.0.G032212, HL.SW.v1.0.G005803, HL.SW.v1.0.G018289,
HL.SW.v1.0.G046378, HL.SW.v1.0.G009471, HL.SW.v1.0.G034156, HL.SW.v1.0.G027399, HL.SW.v1.0.G003619, HL.SW.v1.0.G040456, HL.SW.v1.0.G043822, HL.SW.v1.0.G030799, HL.SW.v1.0.G012968, HL.SW.v1.0.G045288, HL.SW.v1.0.G027365, HL.SW.v1.0.G031688, HL.SW.v1.0.G032417, HL.SW.v1.0.G042545, HL.SW.v1.0.G027907, HL.SW.v1.0.G011589, HL.SW.v1.0.G032226, HL.SW.v1.0.G007737, HL.SW.v1.0.G024773, HL.SW.v1.0.G032777, HL.SW.v1.0.G012273, HL.SW.v1.0.G017222, HL.SW.v1.0.G019930, HL.SW.v1.0.G014687, HL.SW.v1.0.G014176,
HL.SW.v1.0.G040100, HL.SW.v1.0.G034101, HL.SW.v1.0.G014711, HL.SW.v1.0.G012153, HL.SW.v1.0.G004174, HL.SW.v1.0.G021219, HL.SW.v1.0.G044305, HL.SW.v1.0.G017153, HL.SW.v1.0.G037084, HL.SW.v1.0.G040913, HL.SW.v1.0.G040376, HL.SW.v1.0.G045690, HL.SW.v1.0.G034591, HL.SW.v1.0.G010065, HL.SW.v1.0.G002829, HL.SW.v1.0.G029755, HL.SW.v1.0.G023853, HL.SW.v1.0.G009602, HL.SW.v1.0.G009603, HL.SW.v1.0.G040025, HL.SW.v1.0.G007675, HL.SW.v1.0.G010460, HL.SW.v1.0.G016349, HL.SW.v1.0.G009067, HL.SW.v1.0.G009907,
HL.SW.v1.0.G045488, HL.SW.v1.0.G038363, HL.SW.v1.0.G002316, HL.SW.v1.0.G006882, HL.SW.v1.0.G032276, HL.SW.v1.0.G041233, HL.SW.v1.0.G014111, HL.SW.v1.0.G011459, HL.SW.v1.0.G014810, HL.SW.v1.0.G033909, HL.SW.v1.0.G009134, HL.SW.v1.0.G028644, HL.SW.v1.0.G013555, HL.SW.v1.0.G011869, HL.SW.v1.0.G014601, HL.SW.v1.0.G002419, HL.SW.v1.0.G025089, HL.SW.v1.0.G012433, HL.SW.v1.0.G003685, HL.SW.v1.0.G017245, HL.SW.v1.0.G016795, HL.SW.v1.0.G007840, HL.SW.v1.0.G010769, HL.SW.v1.0.G044416, HL.SW.v1.0.G026814,
HL.SW.v1.0.G033797, HL.SW.v1.0.G042387, HL.SW.v1.0.G032808, HL.SW.v1.0.G003596, HL.SW.v1.0.G046079, HL.SW.v1.0.G006289, HL.SW.v1.0.G029064, HL.SW.v1.0.G000172, HL.SW.v1.0.G031331, HL.SW.v1.0.G003858, HL.SW.v1.0.G005762, HL.SW.v1.0.G027395, HL.SW.v1.0.G010400, HL.SW.v1.0.G015581, HL.SW.v1.0.G004438, HL.SW.v1.0.G007500, HL.SW.v1.0.G011486, HL.SW.v1.0.G004832, HL.SW.v1.0.G033518, HL.SW.v1.0.G012245, HL.SW.v1.0.G042614, HL.SW.v1.0.G012039, HL.SW.v1.0.G025697, HL.SW.v1.0.G036703, HL.SW.v1.0.G027720,
HL.SW.v1.0.G011554, HL.SW.v1.0.G013206, HL.SW.v1.0.G015790, HL.SW.v1.0.G008222, HL.SW.v1.0.G001519, HL.SW.v1.0.G001050, HL.SW.v1.0.G041440, HL.SW.v1.0.G041803, HL.SW.v1.0.G028585, HL.SW.v1.0.G018274, HL.SW.v1.0.G008512, HL.SW.v1.0.G024932, HL.SW.v1.0.G032836, HL.SW.v1.0.G028625, HL.SW.v1.0.G033831, HL.SW.v1.0.G015601, HL.SW.v1.0.G003320, HL.SW.v1.0.G012301, HL.SW.v1.0.G013949, HL.SW.v1.0.G019779, HL.SW.v1.0.G003379, HL.SW.v1.0.G036638, HL.SW.v1.0.G004236, HL.SW.v1.0.G040930, HL.SW.v1.0.G012676,
HL.SW.v1.0.G042546, HL.SW.v1.0.G017850, HL.SW.v1.0.G040354, HL.SW.v1.0.G044097, HL.SW.v1.0.G035597, HL.SW.v1.0.G013984, HL.SW.v1.0.G022265, HL.SW.v1.0.G010282, HL.SW.v1.0.G003009, HL.SW.v1.0.G009457, HL.SW.v1.0.G016519, HL.SW.v1.0.G023647, HL.SW.v1.0.G021858, HL.SW.v1.0.G031034, HL.SW.v1.0.G011436, HL.SW.v1.0.G020197, HL.SW.v1.0.G015000, HL.SW.v1.0.G015584, HL.SW.v1.0.G006686, HL.SW.v1.0.G015926, HL.SW.v1.0.G039715, HL.SW.v1.0.G007274, HL.SW.v1.0.G041113, HL.SW.v1.0.G015256, HL.SW.v1.0.G004173,
HL.SW.v1.0.G002012, HL.SW.v1.0.G002277, HL.SW.v1.0.G034198, HL.SW.v1.0.G028596, HL.SW.v1.0.G025140, HL.SW.v1.0.G027068, HL.SW.v1.0.G033309, HL.SW.v1.0.G023346, HL.SW.v1.0.G019574, HL.SW.v1.0.G036427, HL.SW.v1.0.G008622, HL.SW.v1.0.G039995, HL.SW.v1.0.G007610, HL.SW.v1.0.G040031, HL.SW.v1.0.G042804, HL.SW.v1.0.G015074, HL.SW.v1.0.G041690, HL.SW.v1.0.G026614, HL.SW.v1.0.G005848, HL.SW.v1.0.G036112, HL.SW.v1.0.G044207, HL.SW.v1.0.G039930, HL.SW.v1.0.G006928, HL.SW.v1.0.G041663, HL.SW.v1.0.G041991,
HL.SW.v1.0.G042469, HL.SW.v1.0.G042470, HL.SW.v1.0.G028730, HL.SW.v1.0.G040664, HL.SW.v1.0.G028251, HL.SW.v1.0.G037967, HL.SW.v1.0.G012074, HL.SW.v1.0.G004210, HL.SW.v1.0.G033241, HL.SW.v1.0.G044688, HL.SW.v1.0.G009107, HL.SW.v1.0.G045421, HL.SW.v1.0.G004589, HL.SW.v1.0.G039361, HL.SW.v1.0.G032625, HL.SW.v1.0.G041650, HL.SW.v1.0.G021027, HL.SW.v1.0.G018051, HL.SW.v1.0.G018406, HL.SW.v1.0.G037266, HL.SW.v1.0.G044283, HL.SW.v1.0.G001175, HL.SW.v1.0.G031432, HL.SW.v1.0.G017838, HL.SW.v1.0.G042144,
HL.SW.v1.0.G013722, HL.SW.v1.0.G024024, HL.SW.v1.0.G017038, HL.SW.v1.0.G029747, HL.SW.v1.0.G012964, HL.SW.v1.0.G004757, HL.SW.v1.0.G044530, HL.SW.v1.0.G025695, HL.SW.v1.0.G024825, HL.SW.v1.0.G026590, HL.SW.v1.0.G015586, HL.SW.v1.0.G008132, HL.SW.v1.0.G038048, HL.SW.v1.0.G016754, HL.SW.v1.0.G001026, HL.SW.v1.0.G041240, HL.SW.v1.0.G031376, HL.SW.v1.0.G022609, HL.SW.v1.0.G021839, HL.SW.v1.0.G028431, HL.SW.v1.0.G000096, HL.SW.v1.0.G020401, HL.SW.v1.0.G042476, HL.SW.v1.0.G014385, HL.SW.v1.0.G036165,
HL.SW.v1.0.G010432, HL.SW.v1.0.G041260, HL.SW.v1.0.G024231, HL.SW.v1.0.G009147, HL.SW.v1.0.G016177, HL.SW.v1.0.G009223, HL.SW.v1.0.G037463, HL.SW.v1.0.G009430, HL.SW.v1.0.G031243, HL.SW.v1.0.G007574, HL.SW.v1.0.G007473, HL.SW.v1.0.G034325, HL.SW.v1.0.G017203, HL.SW.v1.0.G020040, HL.SW.v1.0.G006406, HL.SW.v1.0.G032491, HL.SW.v1.0.G004979, HL.SW.v1.0.G020746, HL.SW.v1.0.G042737, HL.SW.v1.0.G022548, HL.SW.v1.0.G013593, HL.SW.v1.0.G041861, HL.SW.v1.0.G000205, HL.SW.v1.0.G012316, HL.SW.v1.0.G011270,
HL.SW.v1.0.G034212, HL.SW.v1.0.G006153, HL.SW.v1.0.G029080, HL.SW.v1.0.G013139, HL.SW.v1.0.G005411, HL.SW.v1.0.G045385, HL.SW.v1.0.G045562, HL.SW.v1.0.G009329, HL.SW.v1.0.G004413, HL.SW.v1.0.G028135, HL.SW.v1.0.G037511, HL.SW.v1.0.G011225, HL.SW.v1.0.G018678, HL.SW.v1.0.G035189, HL.SW.v1.0.G039692, HL.SW.v1.0.G041998, HL.SW.v1.0.G028042, HL.SW.v1.0.G008954, HL.SW.v1.0.G039941, HL.SW.v1.0.G030037, HL.SW.v1.0.G025148, HL.SW.v1.0.G024328, HL.SW.v1.0.G007811, HL.SW.v1.0.G030359, HL.SW.v1.0.G031298,
HL.SW.v1.0.G014201, HL.SW.v1.0.G045424, HL.SW.v1.0.G000151, HL.SW.v1.0.G003062, HL.SW.v1.0.G003545, HL.SW.v1.0.G029163, HL.SW.v1.0.G036026, HL.SW.v1.0.G044407, HL.SW.v1.0.G044577, HL.SW.v1.0.G015983, HL.SW.v1.0.G023894, HL.SW.v1.0.G007288, HL.SW.v1.0.G038641, HL.SW.v1.0.G018271, HL.SW.v1.0.G033506, HL.SW.v1.0.G016667, HL.SW.v1.0.G038498, HL.SW.v1.0.G041320, HL.SW.v1.0.G029482, HL.SW.v1.0.G019207, HL.SW.v1.0.G042167, HL.SW.v1.0.G024191, HL.SW.v1.0.G034692, HL.SW.v1.0.G003715, HL.SW.v1.0.G005601,
HL.SW.v1.0.G012322, HL.SW.v1.0.G023471, HL.SW.v1.0.G021989, HL.SW.v1.0.G017994, HL.SW.v1.0.G032323, HL.SW.v1.0.G007656, HL.SW.v1.0.G040550, HL.SW.v1.0.G038025, HL.SW.v1.0.G007740, HL.SW.v1.0.G014411, HL.SW.v1.0.G030561, HL.SW.v1.0.G019234, HL.SW.v1.0.G027723, HL.SW.v1.0.G045291, HL.SW.v1.0.G042369, HL.SW.v1.0.G043975, HL.SW.v1.0.G002608, HL.SW.v1.0.G046177, HL.SW.v1.0.G004812, HL.SW.v1.0.G005866, HL.SW.v1.0.G039621, HL.SW.v1.0.G026791, HL.SW.v1.0.G038897, HL.SW.v1.0.G036303, HL.SW.v1.0.G003070,
HL.SW.v1.0.G031127, HL.SW.v1.0.G041904, HL.SW.v1.0.G036380, HL.SW.v1.0.G028456, HL.SW.v1.0.G015331, HL.SW.v1.0.G040424, HL.SW.v1.0.G022117, HL.SW.v1.0.G033633, HL.SW.v1.0.G045681, HL.SW.v1.0.G001123, HL.SW.v1.0.G034274, HL.SW.v1.0.G028975, HL.SW.v1.0.G029459, HL.SW.v1.0.G001889, HL.SW.v1.0.G012663, HL.SW.v1.0.G023068, HL.SW.v1.0.G010479, HL.SW.v1.0.G044633, HL.SW.v1.0.G036975, HL.SW.v1.0.G033323, HL.SW.v1.0.G005742, HL.SW.v1.0.G020948, HL.SW.v1.0.G006905, HL.SW.v1.0.G021028, HL.SW.v1.0.G025793,
HL.SW.v1.0.G040334, HL.SW.v1.0.G003789, HL.SW.v1.0.G034687, HL.SW.v1.0.G043636, HL.SW.v1.0.G032229, HL.SW.v1.0.G017404, HL.SW.v1.0.G021079, HL.SW.v1.0.G018527, HL.SW.v1.0.G013097, HL.SW.v1.0.G009931, HL.SW.v1.0.G038896, HL.SW.v1.0.G000972, HL.SW.v1.0.G033743, HL.SW.v1.0.G025252, HL.SW.v1.0.G033790, HL.SW.v1.0.G031390, HL.SW.v1.0.G002943, HL.SW.v1.0.G002824, HL.SW.v1.0.G037576, HL.SW.v1.0.G011157, HL.SW.v1.0.G031725, HL.SW.v1.0.G039399, HL.SW.v1.0.G039761, HL.SW.v1.0.G038310, HL.SW.v1.0.G016187,
HL.SW.v1.0.G033438, HL.SW.v1.0.G036642, HL.SW.v1.0.G010936, HL.SW.v1.0.G005443, HL.SW.v1.0.G029785, HL.SW.v1.0.G034945, HL.SW.v1.0.G041713, HL.SW.v1.0.G000561, HL.SW.v1.0.G003117, HL.SW.v1.0.G019442, HL.SW.v1.0.G015922, HL.SW.v1.0.G031518, HL.SW.v1.0.G023186, HL.SW.v1.0.G038613, HL.SW.v1.0.G011593, HL.SW.v1.0.G033958, HL.SW.v1.0.G000680, HL.SW.v1.0.G044789, HL.SW.v1.0.G004708, HL.SW.v1.0.G004754, HL.SW.v1.0.G006799, HL.SW.v1.0.G031915, HL.SW.v1.0.G016071, HL.SW.v1.0.G024689, HL.SW.v1.0.G038753,
HL.SW.v1.0.G014753, HL.SW.v1.0.G005062, HL.SW.v1.0.G003172, HL.SW.v1.0.G031579, HL.SW.v1.0.G028432, HL.SW.v1.0.G016876, HL.SW.v1.0.G016167, HL.SW.v1.0.G001001, HL.SW.v1.0.G035904, HL.SW.v1.0.G038466, HL.SW.v1.0.G032716, HL.SW.v1.0.G019528, HL.SW.v1.0.G024415, HL.SW.v1.0.G027204, HL.SW.v1.0.G002341, HL.SW.v1.0.G024515, HL.SW.v1.0.G005054, HL.SW.v1.0.G021703, HL.SW.v1.0.G020802, HL.SW.v1.0.G009912, HL.SW.v1.0.G010301, HL.SW.v1.0.G043013, HL.SW.v1.0.G027962, HL.SW.v1.0.G031253, HL.SW.v1.0.G001856,
HL.SW.v1.0.G002840, HL.SW.v1.0.G041943, HL.SW.v1.0.G020075, HL.SW.v1.0.G029736, HL.SW.v1.0.G011606, HL.SW.v1.0.G022423, HL.SW.v1.0.G042310, HL.SW.v1.0.G045607, HL.SW.v1.0.G017781, HL.SW.v1.0.G006884, HL.SW.v1.0.G044087, HL.SW.v1.0.G007956, HL.SW.v1.0.G008897, HL.SW.v1.0.G000949, HL.SW.v1.0.G046077, HL.SW.v1.0.G043409, HL.SW.v1.0.G026449, HL.SW.v1.0.G026131, HL.SW.v1.0.G005758, HL.SW.v1.0.G027108, HL.SW.v1.0.G037930, HL.SW.v1.0.G011294, HL.SW.v1.0.G006685, HL.SW.v1.0.G024671, HL.SW.v1.0.G034229,
HL.SW.v1.0.G033584, HL.SW.v1.0.G003734, HL.SW.v1.0.G022505, HL.SW.v1.0.G030801, HL.SW.v1.0.G018297, HL.SW.v1.0.G006888, HL.SW.v1.0.G000894, HL.SW.v1.0.G045042, HL.SW.v1.0.G030454, HL.SW.v1.0.G011808, HL.SW.v1.0.G013214, HL.SW.v1.0.G005892, HL.SW.v1.0.G003776, HL.SW.v1.0.G036860, HL.SW.v1.0.G045331, HL.SW.v1.0.G028240, HL.SW.v1.0.G031635, HL.SW.v1.0.G044562, HL.SW.v1.0.G036164, HL.SW.v1.0.G028966, HL.SW.v1.0.G013940, HL.SW.v1.0.G028126, HL.SW.v1.0.G036323, HL.SW.v1.0.G007254, HL.SW.v1.0.G030129,
HL.SW.v1.0.G031617, HL.SW.v1.0.G027633, HL.SW.v1.0.G027428, HL.SW.v1.0.G002003, HL.SW.v1.0.G009999, HL.SW.v1.0.G030208, HL.SW.v1.0.G044575, HL.SW.v1.0.G040917, HL.SW.v1.0.G010331, HL.SW.v1.0.G003084, HL.SW.v1.0.G042191, HL.SW.v1.0.G045829, HL.SW.v1.0.G036205, HL.SW.v1.0.G001738, HL.SW.v1.0.G009361, HL.SW.v1.0.G010103, HL.SW.v1.0.G024059, HL.SW.v1.0.G046588, HL.SW.v1.0.G001572, HL.SW.v1.0.G008283, HL.SW.v1.0.G022624, HL.SW.v1.0.G002104, HL.SW.v1.0.G039068, HL.SW.v1.0.G025738, HL.SW.v1.0.G041936,
HL.SW.v1.0.G013489, HL.SW.v1.0.G022075, HL.SW.v1.0.G038937, HL.SW.v1.0.G014620, HL.SW.v1.0.G033250, HL.SW.v1.0.G034114, HL.SW.v1.0.G029552, HL.SW.v1.0.G023119, HL.SW.v1.0.G033375, HL.SW.v1.0.G005759, HL.SW.v1.0.G018292, HL.SW.v1.0.G029627, HL.SW.v1.0.G025169, HL.SW.v1.0.G010902, HL.SW.v1.0.G000092, HL.SW.v1.0.G031900, HL.SW.v1.0.G045037, HL.SW.v1.0.G003085, HL.SW.v1.0.G039841, HL.SW.v1.0.G022384, HL.SW.v1.0.G011065, HL.SW.v1.0.G024798, HL.SW.v1.0.G015330, HL.SW.v1.0.G032658, HL.SW.v1.0.G009437,
HL.SW.v1.0.G040261, HL.SW.v1.0.G043803, HL.SW.v1.0.G000710, HL.SW.v1.0.G010663, HL.SW.v1.0.G009662, HL.SW.v1.0.G016615, HL.SW.v1.0.G004252, HL.SW.v1.0.G002533, HL.SW.v1.0.G031377, HL.SW.v1.0.G013649, HL.SW.v1.0.G022840, HL.SW.v1.0.G042082, HL.SW.v1.0.G042766, HL.SW.v1.0.G016428, HL.SW.v1.0.G034498, HL.SW.v1.0.G010392, HL.SW.v1.0.G012958, HL.SW.v1.0.G024476, HL.SW.v1.0.G005696, HL.SW.v1.0.G033305, HL.SW.v1.0.G008213, HL.SW.v1.0.G015408, HL.SW.v1.0.G043107, HL.SW.v1.0.G024481, HL.SW.v1.0.G044007,
HL.SW.v1.0.G043700, HL.SW.v1.0.G025015, HL.SW.v1.0.G026416, HL.SW.v1.0.G019252, HL.SW.v1.0.G002057, HL.SW.v1.0.G040912, HL.SW.v1.0.G013976, HL.SW.v1.0.G020102, HL.SW.v1.0.G024672, HL.SW.v1.0.G006128, HL.SW.v1.0.G039081, HL.SW.v1.0.G000518, HL.SW.v1.0.G021307, HL.SW.v1.0.G032857, HL.SW.v1.0.G038706, HL.SW.v1.0.G027891, HL.SW.v1.0.G043993, HL.SW.v1.0.G042160, HL.SW.v1.0.G037881, HL.SW.v1.0.G032422, HL.SW.v1.0.G034918, HL.SW.v1.0.G001321, HL.SW.v1.0.G013892, HL.SW.v1.0.G017978, HL.SW.v1.0.G025300,
HL.SW.v1.0.G045645, HL.SW.v1.0.G034391, HL.SW.v1.0.G017929, HL.SW.v1.0.G032764, HL.SW.v1.0.G032927, HL.SW.v1.0.G033324, HL.SW.v1.0.G024977, HL.SW.v1.0.G025267, HL.SW.v1.0.G036658, HL.SW.v1.0.G002894, HL.SW.v1.0.G041827, HL.SW.v1.0.G007524, HL.SW.v1.0.G021718, HL.SW.v1.0.G030813, HL.SW.v1.0.G014898, HL.SW.v1.0.G035763, HL.SW.v1.0.G022729, HL.SW.v1.0.G024104, HL.SW.v1.0.G031434, HL.SW.v1.0.G032974, HL.SW.v1.0.G022710, HL.SW.v1.0.G042652, HL.SW.v1.0.G043075, HL.SW.v1.0.G010019, HL.SW.v1.0.G031563,
HL.SW.v1.0.G003763, HL.SW.v1.0.G027823, HL.SW.v1.0.G006798, HL.SW.v1.0.G038626, HL.SW.v1.0.G026688, HL.SW.v1.0.G016981, HL.SW.v1.0.G040580, HL.SW.v1.0.G008838, HL.SW.v1.0.G035990, HL.SW.v1.0.G017618, HL.SW.v1.0.G001128, HL.SW.v1.0.G026853, HL.SW.v1.0.G009949, HL.SW.v1.0.G040699, HL.SW.v1.0.G023175, HL.SW.v1.0.G042784, HL.SW.v1.0.G025897, HL.SW.v1.0.G026173, HL.SW.v1.0.G043761, HL.SW.v1.0.G013934, HL.SW.v1.0.G028369, HL.SW.v1.0.G030211, HL.SW.v1.0.G000442, HL.SW.v1.0.G029238, HL.SW.v1.0.G021124

Regulon: HL.SW.v1.0.G022080 targets
